Malonyl-CoA biosynthesis in Drosophila willistoni

Class: Lipid metabolism. Proteins placed by automatic annotation (unreviewed entries).

Sub-pathway: malonyl-CoA from acetyl-CoA
Step 1 of 1: biotin carboxylase (EC 6.3.4.14); acetyl-CoA carboxylase (EC 6.4.1.2). Genes: Dwil\GK21564 (Dwil_GK21564, B4MPP4)
  N(6)-biotinyl-L-lysyl-[protein] + hydrogencarbonate + ATP = N(6)-carboxybiotinyl-L-lysyl-[protein] + ADP + phosphate + H(+) [RHEA:13501]
  hydrogencarbonate + acetyl-CoA + ATP = malonyl-CoA + ADP + phosphate + H(+) [RHEA:11308]
